Organism: Prevotella aff. ruminicola Tc2-24. Proteins placed by automatic annotation (unreviewed entries).

Sub-pathway: (S)-dihydroorotate from bicarbonate
Step 1 of 3: carbamoyl-phosphate synthase (glutamine-hydrolyzing) (EC 6.3.5.5); glutaminase (EC 3.5.1.2). Genes: carA (SAMN04487850_0202, A0A1I0M110)
  hydrogencarbonate + L-glutamine + 2 ATP + H2O = carbamoyl phosphate + L-glutamate + 2 ADP + phosphate + 2 H(+) [RHEA:18633]
  L-glutamine + H2O = L-glutamate + NH4(+) [RHEA:15889]
Step 2 of 3: aspartate carbamoyltransferase (EC 2.1.3.2). Genes: pyrB (SAMN04487850_1964, A0A1I0PVM9)
  carbamoyl phosphate + L-aspartate = N-carbamoyl-L-aspartate + phosphate + H(+) [RHEA:20013]

Sub-pathway: UMP from orotate
Step 1 of 2: orotate phosphoribosyltransferase (EC 2.4.2.10). Genes: pyrE (SAMN04487850_1020, A0A1I0N7P5)
  orotidine 5'-phosphate + diphosphate = orotate + 5-phospho-alpha-D-ribose 1-diphosphate [RHEA:10380]
Step 2 of 2: orotidine-5'-phosphate decarboxylase (EC 4.1.1.23). Genes: pyrF (SAMN04487850_0064, A0A1I0LXH5)
  orotidine 5'-phosphate + H(+) = UMP + CO2 [RHEA:11596]

Not placed at a step:
Member. Genes: pyrD (SAMN04487850_2101, A0A1I0Q086)
  (S)-dihydroorotate + A = orotate + AH2 [RHEA:18073]
Other members. Genes: pyrK (SAMN04487850_2102, A0A1I0Q118)

Pathway: UMP biosynthesis via de novo pathway (pyrimidine metabolism) in Prevotella aff. ruminicola Tc2-24.
